Organism: Salinibacterium UTAS2018, genome GCF_004118935.1 (Actinomycetota); 10 of 12 orthologous groups of one pathway present.

- ModA, ABC-type molybdate transport system, periplasmic component (COG0725): ESZ53_RS07550 (WP_246837248.1, 258 aa)
- ModB, ABC-type molybdate transport system, permease component (COG4149): ESZ53_RS07545 (WP_129072263.1, 274 aa)
- MoaA, GTP 3',8-cyclase MoaA (COG2896; EC 4.1.99.22): ESZ53_RS07530 (WP_129072260.1, 368 aa)
- MoaC, Molybdenum cofactor biosynthesis enzyme MoaC (COG0315; EC 4.6.1.17): ESZ53_RS07590 (WP_129072271.1, 159 aa)
- MoaE, Molybdopterin synthase catalytic subunit MoaE (COG0314; EC 2.8.1.12): ESZ53_RS07520 (WP_129072258.1, 141 aa)
- MoaD, Molybdopterin synthase sulfur carrier subunit MoaD (COG1977; EC 2.8.1.12): ESZ53_RS07525 (WP_129072259.1, 84 aa)
- MobA, Molybdopterin-guanine dinucleotide biosynthesis protein A (COG0746; EC 2.7.7.77): ESZ53_RS07575 (WP_129072268.1, 209 aa)
- ThiF, Molybdopterin biosynthesis adenylyltransferase (COG0476; EC 2.7.7.80): ESZ53_RS01515 (WP_129071221.1, 487 aa), ESZ53_RS05430 (WP_129071892.1, 262 aa), ESZ53_RS07515 (WP_129072257.1, 414 aa)
- MoeA, Molybdopterin Mo-transferase (COG0303; EC 2.10.1.1): ESZ53_RS07585 (WP_129072270.1, 414 aa)
- MoaB, Molybdopterin adenylyltransferase MoaB/MogA (COG0521; EC 2.7.7.75): ESZ53_RS07595 (WP_129072272.1, 160 aa)
Not found in this genome: ModC (COG4148), MobB (COG1763)

Pathway or system: Molybdopterin biosynthesis.
